Pathway: Aminobenzoate degradation - Halorubrum ruber
KEGG pathway hss00627
Organism: Halorubrum ruber (Prokaryotes > Archaea > Methanobacteriota > Halorubrum)
Derived from the reference map by orthology, which does not show that the pathway is active here.
Class: Metabolism > Xenobiotics biodegradation and metabolism

## Reactions
- Benzoyl phosphate => Benzoate. Benzoyl phosphate + H2O <=> Benzoate + Orthophosphate (R01421, EC 3.6.1.7). Catalysed by acylphosphatase: J7656_09220.
- Phenol => 4-Hydroxybenzoate. 4-Hydroxybenzoate <=> Phenol + CO2 (R01238, EC 4.1.1.61). Catalysed by flavin prenyltransferase: J7656_11280.
- Benzamide => Benzoate. Benzamide + H2O <=> Benzoate + Ammonia (R05590, EC 3.5.1.4). Catalysed by amidase: J7656_04470.
